Pathway: Streptomycin biosynthesis - Caldimonas thermodepolymerans
KEGG pathway sthm00521
Organism: Caldimonas thermodepolymerans (Prokaryotes > Bacteria > Betaproteobacteria > Caldimonas)
Genes are placed on KEGG's reference pathway by orthology. The organism may not use every step.
Class: Metabolism > Biosynthesis of other secondary metabolites

Streptomycin is an aminocyclitol-aminoglycoside antibiotic produced by Streptomyces griseus. Streptomycin consists of aminocyclitol (streptidine), 6-deoxyhexose (streptose), and N-methyl-L-glucosamine moieties, which are formed by independent biosynthetic pathways. All of the moieties are derived from D-glucose. The streptidine moiety is synthesized via myo-inositol, which is then oxidized at C-1 and transaminated to give scyllo-inosamine. After phosphorylation, the compound is transamidinated by arginine. The same procedure is repeated at the C-3 position. The streptose moiety is made from D-glucose via a dTDP-glucose pathway. The exact biosynthetic route for the N-methyl-L-glucosamine moiety is unknown, though the biosynthetic gene cluster have been proposed.

[dTDP-L-Rha biosynthesis, Glc-1P => dTDP-L-Rha (module M00793, complete in this genome)]
Step 1: D-Glucose 1-phosphate => dTDP-glucose. dTTP + D-Glucose 1-phosphate <=> Diphosphate + dTDP-glucose (R02328, EC 2.7.7.24). Catalysed by glucose-1-phosphate thymidylyltransferase: rfbA (IS481_01290).
Step 2: dTDP-glucose => dTDP-4-oxo-6-deoxy-D-glucose. dTDP-glucose <=> dTDP-4-oxo-6-deoxy-D-glucose + H2O (R06513, EC 4.2.1.46). Catalysed by dTDP-glucose 4,6-dehydratase: rfbB (IS481_01300).
Step 3: dTDP-4-oxo-6-deoxy-D-glucose <=> dTDP-4-dehydro-beta-L-rhamnose (R06514, EC 5.1.3.13). Catalysed by dTDP-4-dehydrorhamnose 3,5-epimerase: rfbC (IS481_01285).
Step 4: dTDP-4-dehydro-beta-L-rhamnose => dTDP-L-rhamnose. dTDP-L-rhamnose + NADP+ <=> dTDP-4-dehydro-beta-L-rhamnose + NADPH + H+ (R02777, EC 1.1.1.133). Catalysed by dTDP-4-dehydrorhamnose reductase: rfbD (IS481_01295).

[Further reactions]
* 1D-myo-Inositol 3-phosphate => myo-Inositol. 1D-myo-Inositol 3-phosphate + H2O <=> myo-Inositol + Orthophosphate (R01187, EC 3.1.3.25). Catalysed by myo-inositol-1(or 4)-monophosphatase: IS481_06970.
* D-Glucose => D-Glucose 6-phosphate. ATP + D-Glucose <=> ADP + D-Glucose 6-phosphate (R00299, EC 2.7.1.2). Catalysed by glucokinase: IS481_01095.

[Compounds on the reference map, across all species]
D-Glucose; D-Glucose 6-phosphate; D-Glucose 1-phosphate; myo-Inositol; Streptomycin; dTDP-4-dehydro-beta-L-rhamnose; 2,4,6/3,5-Pentahydroxycyclohexanone; dTDP-glucose; Streptidine 6-phosphate; Streptomycin 6-phosphate; 1-Amino-1-deoxy-scyllo-inositol; Dihydrostreptomycin 6-phosphate; 1-Amino-1-deoxy-scyllo-inositol 4-phosphate; 1-Guanidino-1-deoxy-scyllo-inositol 4-phosphate; 1D-1-Guanidino-3-amino-1,3-dideoxy-scyllo-inositol; dTDP-L-rhamnose; dTDP-L-dihydrostreptose; 1D-myo-Inositol 3-phosphate; 1-Guanidino-1-deoxy-scyllo-inositol; 1D-1-Guanidino-1-deoxy-3-dehydro-scyllo-inositol; O-(1->4)-alpha-L-Dihydrostreptosyl-streptidine 6-phosphate; NDP-N-methyl-L-glucosamine; N1-Amidinostreptamine 6-phosphate; dTDP-4-oxo-6-deoxy-D-glucose

[Modules complete in this genome]
* dTDP-L-Rha biosynthesis, Glc-1P => dTDP-L-Rha (M00793)

[Related pathways]
* Polyketide sugar unit biosynthesis
